Poly(ribitol phosphate) teichoic acid biosynthesis in Floricoccus tropicus

Class: Cell wall biogenesis. Proteins placed by automatic annotation (unreviewed entries).

Member: D-ribitol-5-phosphate cytidylyltransferase (EC 2.7.7.40). Genes: tarI (BG261_07495, A0A1E8GMI1)
  D-ribitol 5-phosphate + CTP + H(+) = CDP-L-ribitol + diphosphate [RHEA:12456]
